# Lipid metabolism > lipid droplet-associated activities > dehydrogenase (STEROLEOSIN/SLO/HSD)

Organism: Chenopodium quinoa
Source: MapMan bin assignment (MapMan store resource 546)

Genes assigned to this bin (10):
- aur62029574-ra
- aur62043949-ra
- aur62029572-ra
- aur62022399-ra
- aur62038845-ra
- aur62043950-ra
- aur62044440-ra
- aur62038844-ra
- aur62029575-ra
- aur62043538-ra

Identifier: 5.8.4
Parent bin: Lipid metabolism > lipid droplet-associated activities
